S-adenosyl-L-methionine biosynthesis in Anoxybacillus mongoliensis

Class: Amino-acid biosynthesis. Proteins placed by automatic annotation (unreviewed entries).

Sub-pathway: S-adenosyl-L-methionine from L-methionine
Step 1 of 1: methionine adenosyltransferase (EC 2.5.1.6). Genes: metK (HNR43_001049, A0A7W8JEA5)
  L-methionine + ATP + H2O = S-adenosyl-L-methionine + phosphate + diphosphate [RHEA:21080]
